Organism: Trifolium pratense
Source: PlantRegMap
Method: promoter scan with the factor's binding motif, no further support

Genes with the motif in their promoter (555):
Tp57577_TGAC_v2_gene1000, Tp57577_TGAC_v2_gene10083, Tp57577_TGAC_v2_gene10195, Tp57577_TGAC_v2_gene10262, Tp57577_TGAC_v2_gene10284, Tp57577_TGAC_v2_gene10339, Tp57577_TGAC_v2_gene10352, Tp57577_TGAC_v2_gene10475, Tp57577_TGAC_v2_gene10495, Tp57577_TGAC_v2_gene10704, Tp57577_TGAC_v2_gene10851, Tp57577_TGAC_v2_gene10911, Tp57577_TGAC_v2_gene10922, Tp57577_TGAC_v2_gene10961, Tp57577_TGAC_v2_gene11086, Tp57577_TGAC_v2_gene11147, Tp57577_TGAC_v2_gene11157, Tp57577_TGAC_v2_gene11217, Tp57577_TGAC_v2_gene11316, Tp57577_TGAC_v2_gene11365, Tp57577_TGAC_v2_gene11400, Tp57577_TGAC_v2_gene11420, Tp57577_TGAC_v2_gene11483, Tp57577_TGAC_v2_gene11581, Tp57577_TGAC_v2_gene11596,
Tp57577_TGAC_v2_gene11606, Tp57577_TGAC_v2_gene11657, Tp57577_TGAC_v2_gene11733, Tp57577_TGAC_v2_gene11791, Tp57577_TGAC_v2_gene11919, Tp57577_TGAC_v2_gene11984, Tp57577_TGAC_v2_gene12020, Tp57577_TGAC_v2_gene12042, Tp57577_TGAC_v2_gene12097, Tp57577_TGAC_v2_gene12155, Tp57577_TGAC_v2_gene12220, Tp57577_TGAC_v2_gene12224, Tp57577_TGAC_v2_gene12231, Tp57577_TGAC_v2_gene12264, Tp57577_TGAC_v2_gene12318, Tp57577_TGAC_v2_gene12369, Tp57577_TGAC_v2_gene12497, Tp57577_TGAC_v2_gene12587, Tp57577_TGAC_v2_gene12626, Tp57577_TGAC_v2_gene12668, Tp57577_TGAC_v2_gene12773, Tp57577_TGAC_v2_gene12808, Tp57577_TGAC_v2_gene12876, Tp57577_TGAC_v2_gene12949, Tp57577_TGAC_v2_gene12960,
Tp57577_TGAC_v2_gene12993, Tp57577_TGAC_v2_gene13037, Tp57577_TGAC_v2_gene13079, Tp57577_TGAC_v2_gene1326, Tp57577_TGAC_v2_gene13310, Tp57577_TGAC_v2_gene13368, Tp57577_TGAC_v2_gene13442, Tp57577_TGAC_v2_gene13487, Tp57577_TGAC_v2_gene13568, Tp57577_TGAC_v2_gene13663, Tp57577_TGAC_v2_gene13708, Tp57577_TGAC_v2_gene13810, Tp57577_TGAC_v2_gene1393, Tp57577_TGAC_v2_gene14042, Tp57577_TGAC_v2_gene14048, Tp57577_TGAC_v2_gene14096, Tp57577_TGAC_v2_gene14119, Tp57577_TGAC_v2_gene14213, Tp57577_TGAC_v2_gene14226, Tp57577_TGAC_v2_gene14422, Tp57577_TGAC_v2_gene14555, Tp57577_TGAC_v2_gene14612, Tp57577_TGAC_v2_gene14781, Tp57577_TGAC_v2_gene1500, Tp57577_TGAC_v2_gene15010,
Tp57577_TGAC_v2_gene15035, Tp57577_TGAC_v2_gene15049, Tp57577_TGAC_v2_gene15055, Tp57577_TGAC_v2_gene15221, Tp57577_TGAC_v2_gene15422, Tp57577_TGAC_v2_gene1545, Tp57577_TGAC_v2_gene15491, Tp57577_TGAC_v2_gene15628, Tp57577_TGAC_v2_gene15693, Tp57577_TGAC_v2_gene15708, Tp57577_TGAC_v2_gene16036, Tp57577_TGAC_v2_gene16038, Tp57577_TGAC_v2_gene16172, Tp57577_TGAC_v2_gene16183, Tp57577_TGAC_v2_gene16286, Tp57577_TGAC_v2_gene16309, Tp57577_TGAC_v2_gene16426, Tp57577_TGAC_v2_gene16569, Tp57577_TGAC_v2_gene16634, Tp57577_TGAC_v2_gene16804, Tp57577_TGAC_v2_gene16854, Tp57577_TGAC_v2_gene17021, Tp57577_TGAC_v2_gene17120, Tp57577_TGAC_v2_gene17263, Tp57577_TGAC_v2_gene17286,
Tp57577_TGAC_v2_gene1729, Tp57577_TGAC_v2_gene17661, Tp57577_TGAC_v2_gene17684, Tp57577_TGAC_v2_gene1773, Tp57577_TGAC_v2_gene1775, Tp57577_TGAC_v2_gene17758, Tp57577_TGAC_v2_gene17784, Tp57577_TGAC_v2_gene17887, Tp57577_TGAC_v2_gene17983, Tp57577_TGAC_v2_gene18047, Tp57577_TGAC_v2_gene18057, Tp57577_TGAC_v2_gene18060, Tp57577_TGAC_v2_gene18173, Tp57577_TGAC_v2_gene1833, Tp57577_TGAC_v2_gene18362, Tp57577_TGAC_v2_gene18622, Tp57577_TGAC_v2_gene1872, Tp57577_TGAC_v2_gene18754, Tp57577_TGAC_v2_gene18826, Tp57577_TGAC_v2_gene18831, Tp57577_TGAC_v2_gene1895, Tp57577_TGAC_v2_gene18990, Tp57577_TGAC_v2_gene19066, Tp57577_TGAC_v2_gene19107, Tp57577_TGAC_v2_gene19126,
Tp57577_TGAC_v2_gene19229, Tp57577_TGAC_v2_gene19233, Tp57577_TGAC_v2_gene19411, Tp57577_TGAC_v2_gene19417, Tp57577_TGAC_v2_gene19445, Tp57577_TGAC_v2_gene19509, Tp57577_TGAC_v2_gene19527, Tp57577_TGAC_v2_gene19599, Tp57577_TGAC_v2_gene19657, Tp57577_TGAC_v2_gene19682, Tp57577_TGAC_v2_gene19717, Tp57577_TGAC_v2_gene19737, Tp57577_TGAC_v2_gene19917, Tp57577_TGAC_v2_gene19950, Tp57577_TGAC_v2_gene19973, Tp57577_TGAC_v2_gene20059, Tp57577_TGAC_v2_gene20169, Tp57577_TGAC_v2_gene20201, Tp57577_TGAC_v2_gene20203, Tp57577_TGAC_v2_gene20237, Tp57577_TGAC_v2_gene20276, Tp57577_TGAC_v2_gene20348, Tp57577_TGAC_v2_gene20562, Tp57577_TGAC_v2_gene20578, Tp57577_TGAC_v2_gene20639,
Tp57577_TGAC_v2_gene20755, Tp57577_TGAC_v2_gene20849, Tp57577_TGAC_v2_gene21110, Tp57577_TGAC_v2_gene21205, Tp57577_TGAC_v2_gene21216, Tp57577_TGAC_v2_gene2159, Tp57577_TGAC_v2_gene21602, Tp57577_TGAC_v2_gene21611, Tp57577_TGAC_v2_gene21619, Tp57577_TGAC_v2_gene2174, Tp57577_TGAC_v2_gene21761, Tp57577_TGAC_v2_gene21800, Tp57577_TGAC_v2_gene21809, Tp57577_TGAC_v2_gene21875, Tp57577_TGAC_v2_gene22004, Tp57577_TGAC_v2_gene22076, Tp57577_TGAC_v2_gene22106, Tp57577_TGAC_v2_gene22123, Tp57577_TGAC_v2_gene22141, Tp57577_TGAC_v2_gene22248, Tp57577_TGAC_v2_gene22355, Tp57577_TGAC_v2_gene22379, Tp57577_TGAC_v2_gene22406, Tp57577_TGAC_v2_gene22441, Tp57577_TGAC_v2_gene22500,
Tp57577_TGAC_v2_gene22521, Tp57577_TGAC_v2_gene22525, Tp57577_TGAC_v2_gene22569, Tp57577_TGAC_v2_gene22592, Tp57577_TGAC_v2_gene22663, Tp57577_TGAC_v2_gene22736, Tp57577_TGAC_v2_gene22819, Tp57577_TGAC_v2_gene22891, Tp57577_TGAC_v2_gene23055, Tp57577_TGAC_v2_gene23089, Tp57577_TGAC_v2_gene23093, Tp57577_TGAC_v2_gene23146, Tp57577_TGAC_v2_gene23172, Tp57577_TGAC_v2_gene23218, Tp57577_TGAC_v2_gene23251, Tp57577_TGAC_v2_gene23318, Tp57577_TGAC_v2_gene23348, Tp57577_TGAC_v2_gene23362, Tp57577_TGAC_v2_gene23477, Tp57577_TGAC_v2_gene2348, Tp57577_TGAC_v2_gene23486, Tp57577_TGAC_v2_gene23509, Tp57577_TGAC_v2_gene23513, Tp57577_TGAC_v2_gene23543, Tp57577_TGAC_v2_gene23591,
Tp57577_TGAC_v2_gene23626, Tp57577_TGAC_v2_gene2367, Tp57577_TGAC_v2_gene23675, Tp57577_TGAC_v2_gene23755, Tp57577_TGAC_v2_gene23795, Tp57577_TGAC_v2_gene23856, Tp57577_TGAC_v2_gene24035, Tp57577_TGAC_v2_gene24098, Tp57577_TGAC_v2_gene24128, Tp57577_TGAC_v2_gene24140, Tp57577_TGAC_v2_gene24182, Tp57577_TGAC_v2_gene24289, Tp57577_TGAC_v2_gene24292, Tp57577_TGAC_v2_gene24376, Tp57577_TGAC_v2_gene24466, Tp57577_TGAC_v2_gene2467, Tp57577_TGAC_v2_gene24691, Tp57577_TGAC_v2_gene24836, Tp57577_TGAC_v2_gene24849, Tp57577_TGAC_v2_gene24854, Tp57577_TGAC_v2_gene24967, Tp57577_TGAC_v2_gene24979, Tp57577_TGAC_v2_gene25082, Tp57577_TGAC_v2_gene25115, Tp57577_TGAC_v2_gene25232,
Tp57577_TGAC_v2_gene25314, Tp57577_TGAC_v2_gene25460, Tp57577_TGAC_v2_gene25487, Tp57577_TGAC_v2_gene25496, Tp57577_TGAC_v2_gene25534, Tp57577_TGAC_v2_gene25603, Tp57577_TGAC_v2_gene25612, Tp57577_TGAC_v2_gene25717, Tp57577_TGAC_v2_gene25766, Tp57577_TGAC_v2_gene25797, Tp57577_TGAC_v2_gene25864, Tp57577_TGAC_v2_gene26085, Tp57577_TGAC_v2_gene26107, Tp57577_TGAC_v2_gene26136, Tp57577_TGAC_v2_gene26176, Tp57577_TGAC_v2_gene26179, Tp57577_TGAC_v2_gene26192, Tp57577_TGAC_v2_gene26194, Tp57577_TGAC_v2_gene26367, Tp57577_TGAC_v2_gene26395, Tp57577_TGAC_v2_gene26507, Tp57577_TGAC_v2_gene26552, Tp57577_TGAC_v2_gene26582, Tp57577_TGAC_v2_gene26854, Tp57577_TGAC_v2_gene26878,
Tp57577_TGAC_v2_gene26936, Tp57577_TGAC_v2_gene26954, Tp57577_TGAC_v2_gene27105, Tp57577_TGAC_v2_gene27202, Tp57577_TGAC_v2_gene27212, Tp57577_TGAC_v2_gene27270, Tp57577_TGAC_v2_gene27395, Tp57577_TGAC_v2_gene27467, Tp57577_TGAC_v2_gene27499, Tp57577_TGAC_v2_gene27513, Tp57577_TGAC_v2_gene27733, Tp57577_TGAC_v2_gene27766, Tp57577_TGAC_v2_gene27775, Tp57577_TGAC_v2_gene27816, Tp57577_TGAC_v2_gene27819, Tp57577_TGAC_v2_gene27852, Tp57577_TGAC_v2_gene27866, Tp57577_TGAC_v2_gene27917, Tp57577_TGAC_v2_gene27955, Tp57577_TGAC_v2_gene28003, Tp57577_TGAC_v2_gene28059, Tp57577_TGAC_v2_gene28067, Tp57577_TGAC_v2_gene28082, Tp57577_TGAC_v2_gene28380, Tp57577_TGAC_v2_gene28451,
Tp57577_TGAC_v2_gene28664, Tp57577_TGAC_v2_gene2867, Tp57577_TGAC_v2_gene28727, Tp57577_TGAC_v2_gene28782, Tp57577_TGAC_v2_gene28790, Tp57577_TGAC_v2_gene28889, Tp57577_TGAC_v2_gene28921, Tp57577_TGAC_v2_gene28947, Tp57577_TGAC_v2_gene28956, Tp57577_TGAC_v2_gene28996, Tp57577_TGAC_v2_gene29128, Tp57577_TGAC_v2_gene29148, Tp57577_TGAC_v2_gene29163, Tp57577_TGAC_v2_gene29215, Tp57577_TGAC_v2_gene29331, Tp57577_TGAC_v2_gene29452, Tp57577_TGAC_v2_gene29464, Tp57577_TGAC_v2_gene29521, Tp57577_TGAC_v2_gene29551, Tp57577_TGAC_v2_gene296, Tp57577_TGAC_v2_gene29633, Tp57577_TGAC_v2_gene29647, Tp57577_TGAC_v2_gene29722, Tp57577_TGAC_v2_gene29815, Tp57577_TGAC_v2_gene29818,
Tp57577_TGAC_v2_gene29851, Tp57577_TGAC_v2_gene29877, Tp57577_TGAC_v2_gene2994, Tp57577_TGAC_v2_gene30107, Tp57577_TGAC_v2_gene30112, Tp57577_TGAC_v2_gene30144, Tp57577_TGAC_v2_gene3024, Tp57577_TGAC_v2_gene30250, Tp57577_TGAC_v2_gene30362, Tp57577_TGAC_v2_gene30386, Tp57577_TGAC_v2_gene30400, Tp57577_TGAC_v2_gene30629, Tp57577_TGAC_v2_gene30637, Tp57577_TGAC_v2_gene30642, Tp57577_TGAC_v2_gene30646, Tp57577_TGAC_v2_gene308, Tp57577_TGAC_v2_gene30837, Tp57577_TGAC_v2_gene31049, Tp57577_TGAC_v2_gene31054, Tp57577_TGAC_v2_gene31077, Tp57577_TGAC_v2_gene31217, Tp57577_TGAC_v2_gene31257, Tp57577_TGAC_v2_gene31258, Tp57577_TGAC_v2_gene31300, Tp57577_TGAC_v2_gene31367,
Tp57577_TGAC_v2_gene31406, Tp57577_TGAC_v2_gene31504, Tp57577_TGAC_v2_gene31536, Tp57577_TGAC_v2_gene31657, Tp57577_TGAC_v2_gene3173, Tp57577_TGAC_v2_gene31752, Tp57577_TGAC_v2_gene31779, Tp57577_TGAC_v2_gene31927, Tp57577_TGAC_v2_gene31947, Tp57577_TGAC_v2_gene32, Tp57577_TGAC_v2_gene32006, Tp57577_TGAC_v2_gene32053, Tp57577_TGAC_v2_gene32104, Tp57577_TGAC_v2_gene32189, Tp57577_TGAC_v2_gene32219, Tp57577_TGAC_v2_gene32345, Tp57577_TGAC_v2_gene32380, Tp57577_TGAC_v2_gene32413, Tp57577_TGAC_v2_gene32469, Tp57577_TGAC_v2_gene32746, Tp57577_TGAC_v2_gene32792, Tp57577_TGAC_v2_gene32798, Tp57577_TGAC_v2_gene32874, Tp57577_TGAC_v2_gene33025, Tp57577_TGAC_v2_gene33028,
Tp57577_TGAC_v2_gene33193, Tp57577_TGAC_v2_gene33264, Tp57577_TGAC_v2_gene33266, Tp57577_TGAC_v2_gene33269, Tp57577_TGAC_v2_gene33340, Tp57577_TGAC_v2_gene335, Tp57577_TGAC_v2_gene33502, Tp57577_TGAC_v2_gene33596, Tp57577_TGAC_v2_gene33605, Tp57577_TGAC_v2_gene33607, Tp57577_TGAC_v2_gene33634, Tp57577_TGAC_v2_gene3366, Tp57577_TGAC_v2_gene33720, Tp57577_TGAC_v2_gene33760, Tp57577_TGAC_v2_gene33792, Tp57577_TGAC_v2_gene33818, Tp57577_TGAC_v2_gene33876, Tp57577_TGAC_v2_gene33936, Tp57577_TGAC_v2_gene34029, Tp57577_TGAC_v2_gene34144, Tp57577_TGAC_v2_gene3417, Tp57577_TGAC_v2_gene34268, Tp57577_TGAC_v2_gene34271, Tp57577_TGAC_v2_gene34361, Tp57577_TGAC_v2_gene34391,
Tp57577_TGAC_v2_gene34491, Tp57577_TGAC_v2_gene34622, Tp57577_TGAC_v2_gene34683, Tp57577_TGAC_v2_gene3470, Tp57577_TGAC_v2_gene34727, Tp57577_TGAC_v2_gene34752, Tp57577_TGAC_v2_gene348, Tp57577_TGAC_v2_gene34923, Tp57577_TGAC_v2_gene34965, Tp57577_TGAC_v2_gene34968, Tp57577_TGAC_v2_gene35036, Tp57577_TGAC_v2_gene35153, Tp57577_TGAC_v2_gene35156, Tp57577_TGAC_v2_gene35254, Tp57577_TGAC_v2_gene35438, Tp57577_TGAC_v2_gene3544, Tp57577_TGAC_v2_gene35475, Tp57577_TGAC_v2_gene3555, Tp57577_TGAC_v2_gene35705, Tp57577_TGAC_v2_gene35709, Tp57577_TGAC_v2_gene358, Tp57577_TGAC_v2_gene3584, Tp57577_TGAC_v2_gene35852, Tp57577_TGAC_v2_gene35901, Tp57577_TGAC_v2_gene35927,
Tp57577_TGAC_v2_gene36025, Tp57577_TGAC_v2_gene36120, Tp57577_TGAC_v2_gene36212, Tp57577_TGAC_v2_gene36336, Tp57577_TGAC_v2_gene36364, Tp57577_TGAC_v2_gene36399, Tp57577_TGAC_v2_gene36473, Tp57577_TGAC_v2_gene36504, Tp57577_TGAC_v2_gene36521, Tp57577_TGAC_v2_gene36535, Tp57577_TGAC_v2_gene36599, Tp57577_TGAC_v2_gene36640, Tp57577_TGAC_v2_gene36641, Tp57577_TGAC_v2_gene36747, Tp57577_TGAC_v2_gene36800, Tp57577_TGAC_v2_gene36852, Tp57577_TGAC_v2_gene36906, Tp57577_TGAC_v2_gene37015, Tp57577_TGAC_v2_gene37145, Tp57577_TGAC_v2_gene37186, Tp57577_TGAC_v2_gene3729, Tp57577_TGAC_v2_gene37406, Tp57577_TGAC_v2_gene37458, Tp57577_TGAC_v2_gene37496, Tp57577_TGAC_v2_gene37526,
Tp57577_TGAC_v2_gene37568, Tp57577_TGAC_v2_gene3770, Tp57577_TGAC_v2_gene3772, Tp57577_TGAC_v2_gene37726, Tp57577_TGAC_v2_gene37812, Tp57577_TGAC_v2_gene37838, Tp57577_TGAC_v2_gene38018, Tp57577_TGAC_v2_gene38024, Tp57577_TGAC_v2_gene38092, Tp57577_TGAC_v2_gene3810, Tp57577_TGAC_v2_gene38117, Tp57577_TGAC_v2_gene38158, Tp57577_TGAC_v2_gene38174, Tp57577_TGAC_v2_gene38219, Tp57577_TGAC_v2_gene38277, Tp57577_TGAC_v2_gene38294, Tp57577_TGAC_v2_gene38296, Tp57577_TGAC_v2_gene38346, Tp57577_TGAC_v2_gene38361, Tp57577_TGAC_v2_gene38432, Tp57577_TGAC_v2_gene38509, Tp57577_TGAC_v2_gene38525, Tp57577_TGAC_v2_gene38607, Tp57577_TGAC_v2_gene38617, Tp57577_TGAC_v2_gene38628,
Tp57577_TGAC_v2_gene38653, Tp57577_TGAC_v2_gene38706, Tp57577_TGAC_v2_gene38728, Tp57577_TGAC_v2_gene38737, Tp57577_TGAC_v2_gene39054, Tp57577_TGAC_v2_gene39085, Tp57577_TGAC_v2_gene39088, Tp57577_TGAC_v2_gene39091, Tp57577_TGAC_v2_gene39116, Tp57577_TGAC_v2_gene39169, Tp57577_TGAC_v2_gene39275, Tp57577_TGAC_v2_gene39305, Tp57577_TGAC_v2_gene39460, Tp57577_TGAC_v2_gene39593, Tp57577_TGAC_v2_gene39642, Tp57577_TGAC_v2_gene39770, Tp57577_TGAC_v2_gene39844, Tp57577_TGAC_v2_gene4017, Tp57577_TGAC_v2_gene40285, Tp57577_TGAC_v2_gene40439, Tp57577_TGAC_v2_gene40552, Tp57577_TGAC_v2_gene4066, Tp57577_TGAC_v2_gene40728, Tp57577_TGAC_v2_gene40737, Tp57577_TGAC_v2_gene4076,
Tp57577_TGAC_v2_gene4124, Tp57577_TGAC_v2_gene4240, Tp57577_TGAC_v2_gene4387, Tp57577_TGAC_v2_gene4423, Tp57577_TGAC_v2_gene4577, Tp57577_TGAC_v2_gene4599, Tp57577_TGAC_v2_gene4626, Tp57577_TGAC_v2_gene4729, Tp57577_TGAC_v2_gene4882, Tp57577_TGAC_v2_gene4901, Tp57577_TGAC_v2_gene4982, Tp57577_TGAC_v2_gene5027, Tp57577_TGAC_v2_gene5105, Tp57577_TGAC_v2_gene5254, Tp57577_TGAC_v2_gene5276, Tp57577_TGAC_v2_gene5284, Tp57577_TGAC_v2_gene5357, Tp57577_TGAC_v2_gene5378, Tp57577_TGAC_v2_gene5452, Tp57577_TGAC_v2_gene5481, Tp57577_TGAC_v2_gene549, Tp57577_TGAC_v2_gene5511, Tp57577_TGAC_v2_gene5530, Tp57577_TGAC_v2_gene5553, Tp57577_TGAC_v2_gene5569,
Tp57577_TGAC_v2_gene5580, Tp57577_TGAC_v2_gene5654, Tp57577_TGAC_v2_gene5796, Tp57577_TGAC_v2_gene5818, Tp57577_TGAC_v2_gene5941, Tp57577_TGAC_v2_gene595, Tp57577_TGAC_v2_gene6101, Tp57577_TGAC_v2_gene6177, Tp57577_TGAC_v2_gene6228, Tp57577_TGAC_v2_gene6243, Tp57577_TGAC_v2_gene6258, Tp57577_TGAC_v2_gene6270, Tp57577_TGAC_v2_gene6464, Tp57577_TGAC_v2_gene6503, Tp57577_TGAC_v2_gene6705, Tp57577_TGAC_v2_gene6855, Tp57577_TGAC_v2_gene6891, Tp57577_TGAC_v2_gene6921, Tp57577_TGAC_v2_gene6939, Tp57577_TGAC_v2_gene7033, Tp57577_TGAC_v2_gene7052, Tp57577_TGAC_v2_gene7075, Tp57577_TGAC_v2_gene7139, Tp57577_TGAC_v2_gene7177, Tp57577_TGAC_v2_gene7197,
Tp57577_TGAC_v2_gene7469, Tp57577_TGAC_v2_gene7631, Tp57577_TGAC_v2_gene7645, Tp57577_TGAC_v2_gene7723, Tp57577_TGAC_v2_gene7915, Tp57577_TGAC_v2_gene7930, Tp57577_TGAC_v2_gene8008, Tp57577_TGAC_v2_gene8032, Tp57577_TGAC_v2_gene8161, Tp57577_TGAC_v2_gene8358, Tp57577_TGAC_v2_gene8376, Tp57577_TGAC_v2_gene854, Tp57577_TGAC_v2_gene8650, Tp57577_TGAC_v2_gene8653, Tp57577_TGAC_v2_gene8684, Tp57577_TGAC_v2_gene8846, Tp57577_TGAC_v2_gene9102, Tp57577_TGAC_v2_gene9215, Tp57577_TGAC_v2_gene9217, Tp57577_TGAC_v2_gene936, Tp57577_TGAC_v2_gene9438, Tp57577_TGAC_v2_gene951, Tp57577_TGAC_v2_gene9523, Tp57577_TGAC_v2_gene9616, Tp57577_TGAC_v2_gene9661,
Tp57577_TGAC_v2_gene9688, Tp57577_TGAC_v2_gene9766, Tp57577_TGAC_v2_gene9797, Tp57577_TGAC_v2_gene9829, Tp57577_TGAC_v2_gene9846

Regulon: Tp57577_TGAC_v2_gene1573 targets
